# Protein modification > methylation > type-II arginine N-methyltransferase (PRMT7)

Organism: Brassica oleracea
Source: MapMan bin assignment (PLAZA 5.0)

Genes assigned to this bin (3):
- BolC1t01100H
- BolC1t01102H
- BolC1t02557H

Identifier: 18.10.3
Parent bin: Protein modification > methylation
